One subsystem of KBase model GCF_000026045.1, a genome-scale metabolic model of Natronomonas pharaonis DSM 2160: 8 reactions and 8 genes.
The model file names no subsystems; reactions are grouped by the subsystem or pathway that their identifiers have in BiGG, VMH, KEGG or MetaCyc, so a group may be only a fragment of its pathway.

reaction | equation | compartment | EC | gene rule | PMID
acetyl-CoA:3-methyl-2-oxobutanoate C-acetyltransferase (thioester-hydrolysing, carboxymethyl-forming) | H2O + Acetyl-CoA + 3-Methyl-2-oxobutanoate => CoA + H+ + 2-Isopropylmalate | cytosol | 2.3.3.13, 4.1.3.12 | NP_RS05445 and NP_RS01595 and NP_RS07405 | -
2-Isopropylmalate hydro-lyase | 2-Isopropylmalate <=> H2O + 2-Isopropylmaleate | cytosol | 4.2.1.33 | leuD [NP_RS05415] or leuC [NP_RS05420] or (leuC [NP_RS05420] and leuD [NP_RS05415]) | -
3-Isopropylmalate hydro-lyase | 3-Isopropylmalate <=> H2O + 2-Isopropylmaleate | cytosol | 4.2.1.33 | leuD [NP_RS05415] or leuC [NP_RS05420] or (leuC [NP_RS05420] and leuD [NP_RS05415]) | -
(S)-2-Aceto-2-hydroxybutanoate:NADP+ oxidoreductase (isomerizing) | 2-Aceto-2-hydroxybutanoate <=> (R)-3-Hydroxy-3-methyl-2-oxopentanoate | cytosol | 1.1.1.86, 5.4.99.3 | ilvC [NP_RS05430] | -
(R)-2,3-Dihydroxy-3-methylpentanoate:NADP+ oxidoreductase (isomerizing) | NADP + 2,3-Dihydroxy-3-methylvalerate <=> NADPH + H+ + (R)-3-Hydroxy-3-methyl-2-oxopentanoate | cytosol | 1.1.1.86 | ilvC [NP_RS05430] | -
3-Isopropylmalate:NAD+ oxidoreductase | NAD + 3-Isopropylmalate <=> NADH + H+ + 2-isopropyl-3-oxosuccinate | cytosol | 1.1.1.85 | NP_RS05410 | -
(R)-2,3-Dihydroxy-3-methylpentanoate hydro-lyase | 2,3-Dihydroxy-3-methylvalerate => H2O + 3MOP | cytosol | 4.2.1.9 | ilvD [NP_RS12150] | -
(R)-2,3-Dihydroxy-3-methylbutanoate:NADP+ oxidoreductase (isomerizing) | NADP + 2,3-Dihydroxy-isovalerate <=> NADPH + H+ + 2-Oxo-3-hydroxyisovalerate | cytosol | 1.1.1.86 | ilvC [NP_RS05430] | -

Genes: NP_RS05445, NP_RS01595, NP_RS07405, ilvC, leuD, leuC, NP_RS05410, ilvD

Subsystem: Valine, leucine and isoleucine biosynthesis